Organism: Medicago truncatula
Source: MtruncatulaCyc table of 20230103 (computationally predicted pathway/genome database)

Reaction steps:
1. indole-3-acetyl-L-leucine + H2O => (indol-3-yl)acetate + L-leucine (EC 3.5.1)
   no enzyme is linked to this step in the database
2. indole-3-acetyl-L-alanine + H2O => (indol-3-yl)acetate + L-alanine (EC 3.5.1)
   enzyme: indole-3-acetyl-L-alanine hydrolase, encoded by MtrunA17_Chr1g0158601, MtrunA17_Chr2g0328471, MtrunA17_Chr2g0330711, MtrunA17_Chr3g0124881, MtrunA17_Chr3g0128121

Genes (5): MtrunA17_Chr1g0158601, MtrunA17_Chr2g0328471, MtrunA17_Chr2g0330711, MtrunA17_Chr3g0124881, MtrunA17_Chr3g0128121

The pathway described above is: indole-3-acetate activation I

Identifier: PWY-1822
Synonyms: IAA biosynthesis from amide-conjugates; IAA biosynthesis from conjugates; IAA deconjugation; indole-3-acetic acid biosynthesis from conjugates; indole-3-acetic acid biosynthesis from amide-conjugates; IAA activation I
Pathway class: Metabolite Activation
Evidence in the reference record: experimental
References: PMID 7792599, 10072397

Summary (from the reference record of this pathway):
In addition to de novo synthesis, IAA could be released from its conjugates. In Arabidopsis, the naturally occurring IAA amide conjugates, IAA-leu and IAA-ala have been reported hydrolyzed to release free IAA.
